Lipid metabolism > phytosterol biosynthesis > phytosterol homeostasis > regulatory protein (HISE1)
Brassica rapa, MapMan bin assignment (PLAZA 5.0)

Identifier: 5.5.5.1
Parent bin: Lipid metabolism > phytosterol biosynthesis > phytosterol homeostasis

Genes assigned to this bin (2):
- BraA01t03109Z
- BraSC39t46176Z
